# RNA processing > pre-mRNA splicing > spliceosome-associated non-snRNP MOS4-associated complex (MAC) > core components > component PRL1/MAC2

Organism: Ceratophyllum demersum
Source: MapMan bin assignment (PLAZA 5.0)

Genes assigned to this bin (2):
- CDE08G1027
- CDE09G0842

Identifier: 16.2.5.1.3
Parent bin: RNA processing > pre-mRNA splicing > spliceosome-associated non-snRNP MOS4-associated complex (MAC) > core components
